Mycobactin biosynthesis in Streptomyces atratus

Class: Siderophore biosynthesis. Proteins placed by automatic annotation (unreviewed entries).

Other members. Genes: SAMN02787144_102452 (A0A1K2EXG0)
